Regulon: 472978 targets
Species: Arabidopsis lyrata
Database: PlantRegMap
Method: promoter motif matches that lie in conserved elements or pass the FunTFBS conservation filter

Targets with a functional binding site (FunTFBS) (16):
313839, 470566, 472972, 482420, 482801, 487216, 892883, 907632, 912598, 913510, 914608, 924579, 926953, 930794, 944716, 949151

Targets with a motif in a conserved element (245):
922861 935189 494329 489817 943413 932821 939254 333508 356493 945268 495843 487885 940072 479073 933049 911260 487175 313512 490984 492638 474924 482241 474270 495646 493404
944125 935453 903004 472978 491501 951729 481737 937316 919135 486992 491487 926035 479567 925603 935081 470901 900057 496976 479519 932020 476884 935146 889422 470722 347231
478894 902199 897788 931271 471075 335745 476532 322062 489803 329901 321364 929733 932873 917240 350885 914471 486937 487022 925447 914052 478641 471781 942140 494999 926293
481949 943318 926113 355126 919454 475716 476557 486539 487509 495039 474734 484399 485965 921175 907129 941857 920750 919783 898581 944247 325545 330836 926547 484116 348734
488079 942922 491771 353690 490867 471662 895989 490240 903660 935114 487510 482244 478355 924529 914473 927852 478460 476925 485521 495136 941844 915917 477961 471782 932118
941515 901655 480985 484014 321761 483883 950003 937725 489910 476379 943881 474964 490923 483537 473970 950279 324031 911743 480944 495950 472413 488825 473911 939416 917959
496170 891681 923181 480825 932872 491950 482722 484830 935169 929544 920711 474640 485907 330665 324883 493003 482171 480858 903661 945101 475717 324310 928508 895535 495328
887794 934986 345344 902176 479930 486657 919333 493405 471074 483133 917892 927851 481704 497314 489312 470357 940949 482762 889101 479566 486868 486853 936652 920027 486407
949351 474417 496379 338071 949368 323835 492139 473938 887492 494672 473380 939592 477585 492328 476596 928272 941591 491392 932060 490227 895488 474670 487384 473203 331786
482993 925873 486525 939019 319606 470751 311675 933874 479377 928792 493153 479495 352273 911600 493280 489706 481786 476631 486136 477086
